A KEGG organism pathway
Organism: Leishmania infantum (Eukaryotes > Protists > Euglenozoa > Kinetoplasts)
Genes are placed on KEGG's reference pathway by orthology. The organism may not use every step.

Reaction sequence 1
1) L-Glutamate => L-Glutamyl 5-phosphate. ATP + L-Glutamate <=> ADP + L-Glutamyl 5-phosphate (R00239, EC 2.7.2.11). Catalysed by glutamate 5-kinase: LINJ_26_2740.
2) L-Glutamyl 5-phosphate => L-Glutamate 5-semialdehyde. L-Glutamate 5-semialdehyde + Orthophosphate + NADP+ <=> L-Glutamyl 5-phosphate + NADPH + H+ (R03313, EC 1.2.1.41). Catalysed by glutamate-5-semialdehyde dehydrogenase: LINJ_32_3340.
3) L-Glutamate 5-semialdehyde <=> (S)-1-Pyrroline-5-carboxylate. L-Glutamate 5-semialdehyde <=> (S)-1-Pyrroline-5-carboxylate + H2O (R03314). Non-enzymatic.
4) (S)-1-Pyrroline-5-carboxylate <=> L-Proline. L-Proline + NADP+ <=> (S)-1-Pyrroline-5-carboxylate + NADPH + H+ (R01251, EC 1.5.1.2). Catalysed by pyrroline-5-carboxylate reductase: P5CR (LINJ_13_1420).

Reaction sequence 2
1) L-Arginine => L-Ornithine. L-Arginine + H2O <=> L-Ornithine + Urea (R00551, EC 3.5.3.1). Catalysed by arginase: LINJ_35_1490.
2) L-Ornithine => Putrescine. L-Ornithine <=> Putrescine + CO2 (R00670, EC 4.1.1.17). Catalysed by ornithine decarboxylase: LINJ.12.0100.

Reaction sequence 3
1) L-Proline => (S)-1-Pyrroline-5-carboxylate. L-Proline + Quinone <=> (S)-1-Pyrroline-5-carboxylate + Hydroquinone (R01253, EC 1.5.5.2). Catalysed by proline dehydrogenase: LINJ_26_1590.
2) (S)-1-Pyrroline-5-carboxylate <=> L-Glutamate 5-semialdehyde. L-Glutamate 5-semialdehyde <=> (S)-1-Pyrroline-5-carboxylate + H2O (R03314). Non-enzymatic.
3) L-Glutamate 5-semialdehyde => L-Glutamate. L-Glutamate 5-semialdehyde + NADP+ + H2O <=> L-Glutamate + NADPH + H+ (R13148, EC 1.2.1.88). Catalysed by 1-pyrroline-5-carboxylate dehydrogenase: LINJ_03_0190.

Reaction sequence 4 (genes listed for only part of it)
1) L-Arginine => Agmatine. Reaction R00566. No gene is listed for this step.
2) Agmatine => Putrescine. Agmatine + H2O <=> Putrescine + Urea (R01157, EC 3.5.3.11). Catalysed by agmatinase: LINJ_23_0080.
3) New starting compound: S-Adenosyl-L-methionine => S-Adenosylmethioninamine. S-Adenosyl-L-methionine + H+ <=> S-Adenosylmethioninamine + CO2 (R00178, EC 4.1.1.50). Catalysed by S-adenosylmethionine decarboxylase: ADOMETC (LINJ_30_3150).
4) S-Adenosylmethioninamine + Putrescine => Spermidine. S-Adenosylmethioninamine + Putrescine <=> 5'-Methylthioadenosine + Spermidine (R01920, EC 2.5.1.16). Catalysed by spermidine synthase: LINJ_04_0570.

Further reactions
N4-Acetylaminobutanal => 4-Acetamidobutanoate. N4-Acetylaminobutanal + NAD+ + H2O <=> 4-Acetamidobutanoate + NADH + H+ (R05050, EC 1.2.1.3). Catalysed by aldehyde dehydrogenase (NAD+): ALDH2 (LINJ_25_1160).
(S)-1-Pyrroline-5-carboxylate <=> L-Proline. L-Proline + NAD+ <=> (S)-1-Pyrroline-5-carboxylate + NADH + H+ (R01248, EC 1.5.1.2). Catalysed by pyrroline-5-carboxylate reductase: P5CR.
4-Aminobutyraldehyde => 4-Aminobutanoate. 4-Aminobutyraldehyde + NADP+ + H2O <=> 4-Aminobutanoate + NADPH + H+ (R01986, EC 1.2.1.3). Catalysed by aldehyde dehydrogenase (NAD+): ALDH2.
4-Aminobutyraldehyde => 4-Aminobutanoate. 4-Aminobutyraldehyde + NAD+ + H2O <=> 4-Aminobutanoate + NADH + H+ (R02549, EC 1.2.1.3). Catalysed by aldehyde dehydrogenase (NAD+): ALDH2.
L-Glutamate 5-semialdehyde => L-Glutamate. L-Glutamate 5-semialdehyde + NAD+ + H2O <=> L-Glutamate + NADH + H+ (R00245, EC 1.2.1.88). Catalysed by 1-pyrroline-5-carboxylate dehydrogenase: LINJ_03_0190.
(S)-1-Pyrroline-5-carboxylate => L-Glutamate. (S)-1-Pyrroline-5-carboxylate + NAD+ + 2 H2O <=> L-Glutamate + NADH + H+ (R00707, EC 1.2.1.88). Catalysed by 1-pyrroline-5-carboxylate dehydrogenase: LINJ_03_0190.
L-1-Pyrroline-3-hydroxy-5-carboxylate => Hydroxyproline. Hydroxyproline + NAD+ <=> L-1-Pyrroline-3-hydroxy-5-carboxylate + NADH + H+ (R03291, EC 1.5.1.2). Catalysed by pyrroline-5-carboxylate reductase: P5CR.
L-1-Pyrroline-3-hydroxy-5-carboxylate => Hydroxyproline. Hydroxyproline + NADP+ <=> L-1-Pyrroline-3-hydroxy-5-carboxylate + NADPH + H+ (R03293, EC 1.5.1.2). Catalysed by pyrroline-5-carboxylate reductase: P5CR.
L-4-Hydroxyglutamate semialdehyde => L-erythro-4-Hydroxyglutamate. L-erythro-4-Hydroxyglutamate + NADH + H+ <=> L-4-Hydroxyglutamate semialdehyde + NAD+ + H2O (R05051, EC 1.2.1.88). Catalysed by 1-pyrroline-5-carboxylate dehydrogenase: LINJ_03_0190.
L-erythro-4-Hydroxyglutamate => (4R)-4-Hydroxy-2-oxoglutarate. L-erythro-4-Hydroxyglutamate + 2-Oxoglutarate <=> (4R)-4-Hydroxy-2-oxoglutarate + L-Glutamate (R05052, EC 2.6.1.1). Catalysed by aspartate aminotransferase, cytoplasmic: LINJ_35_0840; aspartate aminotransferase, mitochondrial: LINJ_24_0370.
L-1-Pyrroline-3-hydroxy-5-carboxylate => L-erythro-4-Hydroxyglutamate. L-1-Pyrroline-3-hydroxy-5-carboxylate + NAD+ + 2 H2O <=> L-erythro-4-Hydroxyglutamate + NADH + H+ (R04444, EC 1.2.1.88). Catalysed by 1-pyrroline-5-carboxylate dehydrogenase: LINJ_03_0190.
L-1-Pyrroline-3-hydroxy-5-carboxylate => L-erythro-4-Hydroxyglutamate. L-1-Pyrroline-3-hydroxy-5-carboxylate + NADP+ + 2 H2O <=> L-erythro-4-Hydroxyglutamate + NADPH + H+ (R04445, EC 1.2.1.88). Catalysed by 1-pyrroline-5-carboxylate dehydrogenase: LINJ_03_0190.

This pathway is Arginine and proline metabolism - Leishmania infantum.
KEGG pathway lif00330
Class: Metabolism > Amino acid metabolism

Modules complete in this genome
Polyamine biosynthesis, arginine => ornithine => putrescine (M00134)
Proline biosynthesis, glutamate => proline (M00015)
Proline degradation, proline => glutamate (M00970)
